Organism: Carica papaya
Source: MapMan bin assignment (PLAZA 5.0)

Genes assigned to this bin (2):
- Cpa.g.sc6.77
- Cpa.g.sc6.78

MapMan bin: Chromatin organisation > post-translational histone modification > histone deacetylation > HD1 histone deacetylase family > class-I histone deacetylase activities > HDA9-PWR deacetylation complex > component HOS15
Identifier: 12.3.2.1.1.1.3
Parent bin: Chromatin organisation > post-translational histone modification > histone deacetylation > HD1 histone deacetylase family > class-I histone deacetylase activities > HDA9-PWR deacetylation complex
